Hyaluronan biosynthesis in Myotis davidii

Class: Glycan biosynthesis. Proteins placed by automatic annotation (unreviewed entries).

Member: hyaluronan synthase (EC 2.4.1.212). Genes: MDA_GLEAN10024595 (L5LIZ3)
  [hyaluronan](n) + UDP-N-acetyl-alpha-D-glucosamine = N-acetyl-beta-D-glucosaminyl-(1->4)-[hyaluronan](n) + UDP + H(+) [RHEA:20465]
  N-acetyl-beta-D-glucosaminyl-(1->4)-[hyaluronan](n) + UDP-alpha-D-glucuronate = [hyaluronan](n+1) + UDP + H(+) [RHEA:12528]
